A KEGG organism pathway
Organism: Pseudoalteromonas tunicata (Prokaryotes > Bacteria > other Gammaproteobacteria > Pseudoalteromonas)
Genes are placed on KEGG's reference pathway by orthology. The organism may not use every step.

## Genes
* tolC (PTUN_a0906): outer membrane channel protein [K12340]
* gspD (PTUN_a3805): general secretion pathway protein D [K02453]
* gspD (PTUN_a0630): general secretion pathway protein D [K02453]
* gspC (PTUN_a3807): general secretion pathway protein C [K02452]
* gspF (PTUN_a3803): general secretion pathway protein F [K02455]
* gspG (PTUN_a3800): general secretion pathway protein G [K02456]
* gspG (PTUN_a0620): general secretion pathway protein G [K02456]
* gspH (PTUN_a3799): general secretion pathway protein H [K02457]
* gspI (PTUN_a3798): general secretion pathway protein I [K02458]
* gspJ (PTUN_a3797): general secretion pathway protein J [K02459]
* gspK (PTUN_a3796): general secretion pathway protein K [K02460]
* gspK (PTUN_a0626): general secretion pathway protein K [K02460]
* gspL (PTUN_a3795): general secretion pathway protein L [K02461]
* gspM (PTUN_a3794): general secretion pathway protein M [K02462]
* gspE (PTUN_a3804): general secretion pathway protein E [K02454; EC 7.4.2.8]
* gspE (PTUN_a0621): general secretion pathway protein E [K02454; EC 7.4.2.8]
* secD (PTUN_a2610): preprotein translocase subunit SecD [K03072]
* secD (PTUN_a3609): preprotein translocase subunit SecD [K03072]
* secF (PTUN_a2612): preprotein translocase subunit SecF [K03074]
* secF (PTUN_a3608): preprotein translocase subunit SecF [K03074]
* secE (PTUN_a3938): preprotein translocase subunit SecE [K03073]
* secG (PTUN_a1393): preprotein translocase subunit SecG [K03075]
* secY (PTUN_a0308): preprotein translocase subunit SecY [K03076]
* yajC (PTUN_a3611): preprotein translocase subunit YajC [K03210]
* yidC (PTUN_a4284): YidC/Oxa1 family membrane protein insertase [K03217]
* secA (PTUN_a0582): preprotein translocase subunit SecA [K03070; EC 7.4.2.8]
* ftsY (PTUN_a3526): fused signal recognition particle receptor [K03110]
* secB (PTUN_a3513): preprotein translocase subunit SecB [K03071]
* ffh (PTUN_a1407): signal recognition particle subunit SRP54 [K03106; EC 3.6.5.4]
* PTUN_a4006: hypothetical protein [K03116]
* tatB (PTUN_a4007): sec-independent protein translocase protein TatB [K03117]
* tatC (PTUN_a4008): sec-independent protein translocase protein TatC [K03118]
* vgrG (PTUN_b0734): type VI secretion system secreted protein VgrG [K11904]
* hcp (PTUN_b0724): type VI secretion system secreted protein Hcp [K11903]
* PTUN_b0730: hypothetical protein [K11903]
* PTUN_b0728: hypothetical protein [K11891]
* impK (PTUN_b0727): type VI secretion system protein ImpK [K11892]

Name of this pathway: Bacterial secretion system - Pseudoalteromonas tunicata
KEGG pathway ptu03070
Class: Environmental Information Processing > Membrane transport

Gram-negative bacteria secrete a wide range of proteins whose functions include biogenesis of organelles, such as pilli and flagella, nutrient acquisition, virulence, and efflux of drugs and other toxins. Six distinct secretion systems have been shown to mediate protein export through the inner and outer membranes of Gram-negative bacteria. These pathways are highly conserved throughout the Gram-negative bacterial species. In Gram-positive bacteria, secreted proteins are commonly translocated across the single membrane by the Sec pathway or the two-arginine (Tat) pathway.
